Hexose metabolism in Dyella choica

Class: Carbohydrate metabolism. Proteins placed by automatic annotation (unreviewed entries).

Member: aldose 1-epimerase (EC 5.1.3.3). Genes: EKH80_12120 (A0A3S0PLS1)
  alpha-D-glucose = beta-D-glucose [RHEA:10264]
